Thiamine diphosphate biosynthesis in Chitinivorax tropicus

Class: Cofactor biosynthesis. Proteins placed by automatic annotation (unreviewed entries).

Sub-pathway: thiamine phosphate from 4-amino-2-methyl-5-diphosphomethylpyrimidine and 4-methyl-5-(2-phosphoethyl)-thiazole
Step 1 of 1: thiamine phosphate synthase (EC 2.5.1.3). Genes: thiE (HNQ59_002680, A0A840MQM4)
  2-(2-carboxy-4-methylthiazol-5-yl)ethyl phosphate + 4-amino-2-methyl-5-(diphosphooxymethyl)pyrimidine + 2 H(+) = thiamine phosphate + CO2 + diphosphate [RHEA:47848]
  2-[(2R,5Z)-2-carboxy-4-methylthiazol-5(2H)-ylidene]ethyl phosphate + 4-amino-2-methyl-5-(diphosphooxymethyl)pyrimidine + 2 H(+) = thiamine phosphate + CO2 + diphosphate [RHEA:47844]
  4-methyl-5-(2-phosphooxyethyl)-thiazole + 4-amino-2-methyl-5-(diphosphooxymethyl)pyrimidine + H(+) = thiamine phosphate + diphosphate [RHEA:22328]

Sub-pathway: thiamine diphosphate from thiamine phosphate
Step 1 of 1: thiamine-phosphate kinase (EC 2.7.4.16). Genes: thiL (HNQ59_000921, A0A840MLR7)
  thiamine phosphate + ATP = thiamine diphosphate + ADP [RHEA:15913]

Not placed at a step:
Member: phosphomethylpyrimidine synthase (EC 4.1.99.17). Genes: thiC (HNQ59_002672, A0A840MW22)
  5-amino-1-(5-phospho-beta-D-ribosyl)imidazole + S-adenosyl-L-methionine = 4-amino-2-methyl-5-(phosphooxymethyl)pyrimidine + CO + 5'-deoxyadenosine + formate + L-methionine + 3 H(+) [RHEA:24840]
Member: thiazole synthase (EC 2.8.1.10). Genes: thiG (HNQ59_000049, A0A840MJ35)
  [ThiS sulfur-carrier protein]-C-terminal-Gly-aminoethanethioate + 2-iminoacetate + 1-deoxy-D-xylulose 5-phosphate = [ThiS sulfur-carrier protein]-C-terminal Gly-Gly + 2-[(2R,5Z)-2-carboxy-4-methylthiazol-5(2H)-ylidene]ethyl phosphate + 2 H2O + H(+) [RHEA:26297]
Other members. Genes: HNQ59_002681 (A0A840MLU2)
